One subsystem of ecModel (Yeast-Species-GEMs, ec_Schizosaccharomyces_pombe_GEM), a genome-scale metabolic model of Schizosaccharomyces pombe: 5 reactions and 18 genes.

1. D-fructose transport
   D-fructose [extracellular] + H+ [extracellular] -> D-fructose [cytoplasm] + H+ [cytoplasm]
   Genes: HXT15 [YDL245C] or HXT7 [YDR342C] or HXT6 [YDR343C] or HXT3 [YDR345C] or HXT13 [YEL069C] or HXT10 [YFL011W] or HXT4 [YHR092C] or HXT1 [YHR094C] or HXT5 [GHT8_SCHPO] or HXT8 [YJL214W] or HXT9 [YJL219W] or HXT16 [YJR158W] or HXT2 [YMR011W] or HXT17 [YNR072W] or HXT11 [YOL156W]

2. D-galactose transport
   D-galactose [extracellular] + H+ [extracellular] -> D-galactose [cytoplasm] + H+ [cytoplasm]
   Genes: HXT10 [YFL011W] or HXT9 [YJL219W] or GAL2 [YLR081W] or HXT11 [YOL156W]

3. D-mannose transport
   D-mannose [extracellular] + H+ [extracellular] -> D-mannose [cytoplasm] + H+ [cytoplasm]
   Genes: HXT15 [YDL245C] or HXT7 [YDR342C] or HXT6 [YDR343C] or HXT3 [YDR345C] or HXT13 [YEL069C] or HXT10 [YFL011W] or HXT4 [YHR092C] or HXT1 [YHR094C] or HXT5 [GHT8_SCHPO] or HXT8 [YJL214W] or HXT9 [YJL219W] or HXT16 [YJR158W] or HXT2 [YMR011W] or HXT17 [YNR072W] or HXT11 [YOL156W]

4. glucose transport
   D-glucose [extracellular] -> D-glucose [cytoplasm]
   Genes: HXT15 [YDL245C] or HXT7 [YDR342C] or HXT6 [YDR343C] or HXT3 [YDR345C] or HXT13 [YEL069C] or HXT10 [YFL011W] or HXT4 [YHR092C] or HXT1 [YHR094C] or HXT5 [GHT8_SCHPO] or HXT8 [YJL214W] or HXT9 [YJL219W] or HXT16 [YJR158W] or MPH3 [YJR160C] or GAL2 [YLR081W] or HXT2 [YMR011W] or HXT17 [YNR072W] or HXT11 [YOL156W]

5. adenylate cyclase (No1)
   ATP + 8.1699e-06 prot_P14605 -> 3',5'-cyclic AMP + diphosphate  (cytoplasm)
   Genes: CYR1 [CYAA_SCHPO]

Subsystem: Meiosis - yeast